UDP-alpha-D-glucuronate biosynthesis in Pseudodesulfovibrio profundus

Class: Nucleotide-sugar biosynthesis. Proteins placed by automatic annotation (unreviewed entries).

Sub-pathway: UDP-alpha-D-glucuronate from UDP-alpha-D-glucose
Step 1 of 1: UDP-glucose 6-dehydrogenase (EC 1.1.1.22). Genes: udg (DPRO_0835, A0A2C8F5R4)
  UDP-alpha-D-glucose + 2 NAD(+) + H2O = UDP-alpha-D-glucuronate + 2 NADH + 3 H(+) [RHEA:23596]
